Burkholderia mallei ATCC 23344
==============================

Carbohydrate-active enzymes of this genome, by CAZy family (locus or protein name [GenBank protein]).
Taxonomy ID: 243160
Lineage: cellular organisms; Bacteria; Pseudomonadati; Pseudomonadota; Betaproteobacteria; Burkholderiales; Burkholderiaceae; Burkholderia; pseudomallei group; Burkholderia mallei
Glycoside Hydrolases (GH) in 29 proteins; GlycosylTransferases (GT) in 58 proteins; Carbohydrate Esterases (CE) in 4 proteins; Auxiliary Activitys (AA) in 4 proteins; Carbohydrate-Binding Modules (CBM) in 6 proteins

GH2 (1): β-galactosidase (BmGH2_14; BMA0039) [AAU48942.1]
GH3 (1): BMA0548 [AAU49362.1]
GH8 (1): BMAA1589 (BcsC) [AAU45773.1]
GH13 (2): BMA0816 [AAU49513.1]; BMA0821 [AAU49502.1]
GH15 (1): BMA1927 [AAU49521.1]
GH18+CBM5+CBM5 (1): BMA1165 [AAU47391.1]
GH20 (1): BMA3173 [AAU48514.1]
GH23 (3): BMA2149 [AAU49944.1]; BMA3314 [AAU48568.1]; BMAA1524 (BapC) [AAU46020.1]
GH23+CBM50+CBM50 (1): BMA0766 [AAU49599.1]
GH32 (1): BMAA0465 (SacC) [AAU46679.1]
GH37 (1): BMAA1166 [AAU46542.1]
GH39 (2): BMAA0086 [AAU46083.1]; BMA1111 (possible fragment) [AAU49286.1]
GH68 (1): BMAA0466 (SacB) [AAU46678.1]
GH73 (1): BMA3333 (Flgj) [AAU48586.1]
GH77 (1): BMA0817 (MalQ) [AAU49512.1]
GH87 (1): BMA1808 [AAU49804.1]
GH92 (1): BMAA1926 [AAU45495.1]
GH102 (1): BMAA0538 [AAU46872.1]
GH103 (1): BMA0417 [AAU48792.1]
GH176 (1): BMAA0822 [AAU47095.1]
GHnc (3): BMA2787 [AAU47950.1]; BMA2911 [AAU47989.1]; BMA1426 [AAU47636.1]
GT1 (2): BMAA0921 (RhlB-2) [AAU46691.1]; BMAA0460 (RhlB-1) [AAU47032.1]
GT2 (14): BMAA1987 [AAU45641.1]; BMA1979 [AAU50050.1]; BMA1624 [AAU48159.1]; BMAA1981 [AAU45645.1]; BMA2193 [AAU50291.1]; BMAA1585 [AAU45785.1]; BMAA1960 [AAU45685.1]; BMAA1391 [AAU46463.1]; BMA1905 [AAU49485.1]; BMA1981 [AAU49975.1]; BMAA0462 (RhlC) [AAU47029.1]; BMAA0923 [AAU46682.1]; BMA1391 [AAU47644.1]; BMA1982 [AAU49976.1]
GT4 (13): BMA1911 (LgtG) [AAU49497.1]; BMA0028 [AAU48934.1]; BMAA1977 [AAU45656.1]; BMA2866 [AAU48344.1]; BMA2308 [AAU49816.1]; BMA0048 [AAU48950.1]; BMA2194 [AAU50289.1]; BMA1855 [AAU49397.1]; BMA0568 [AAU49333.1]; BMA1417 [AAU47615.1]; BMA2303 [AAU49826.1]; BMA1908 [AAU49494.1]; BMA0032 [AAU48938.1]
GT4+GT4 (1): BMAA1705 [AAU45736.1]
GT9 (7): BMA1910 [AAU49496.1]; BMA2108 (RfaC) [AAU50014.1]; BMA2190 (WaaC) [AAU50293.1]; BMA0291 (RfaF) [AAU48750.1]; BMAA1986 [AAU45642.1]; BMAA1989 [AAU45639.1]; BMA1907 [AAU49493.1]
GT19 (1): BMA1542 (LpxB) [AAU47742.1]
GT20 (2): BMA3010 (OtsA-2) [AAU48427.1]; BMA0566 (OtsA-1) [AAU49335.1]
GT21 (2): BMA0578 [AAU49318.1]; BMA3350 [AAU48598.1]
GT28 (1): BMA2551 (MurG) [AAU50052.1]
GT30 (1): BMA2188 (KdtA) [AAU50295.1]
GT41 (1): BMA2876 [AAU48361.1]
GT51 (6): BMAA2055 [AAU45454.1]; BMAA0680 [AAU47026.1]; BMA2752 [AAU47901.1]; BMA1497 [AAU47705.1]; BMAA1832 [AAU45780.1]; BMA2493 [AAU50152.1]
GT83 (1): BMA1388 [AAU47635.1]
GT104 (1): BMA0551 [AAU49352.1]
GT107+GT107 (1): BMA2309 [AAU49815.1]
GT112 (1): BMAA0750 [AAU46918.1]
GT119 (2): BMA2552 (FtsW) [AAU50051.1]; BMA0158 (MrdB) [AAU48980.1]
GT121 (1): BMA1909 [AAU49495.1]
CE4 (1): BMA1508 [AAU50060.1]
CE9 (1): BMA3168.1 (NagA) [AAU50148.1]
CE11 (2): BMA2288 (WcbS) [AAU49852.1]; BMA2543 (LpxC) [AAU50066.1]
AA10 (2): BMAA1785 [AAU45854.1]; BMA2896 [AAU48386.1]
CBM13+AA5 (1): BMA0847 [AAU49138.1]
CBM13+CBM13+AA5 (1): BMAA1664 [AAU45917.1]
CBM48+GH13 (2): BMA0819 [AAU49510.1]; BMA0818 [AAU49511.1]